MapMan bin: External stimuli response > pathogen > effector-triggered immunity (ETI) network > co-regulatory protein (RAR1)
Species: Solanum lycopersicum
Database: MapMan bin assignment (PLAZA 5.0)
Identifier: 26.9.2.5
Parent bin: External stimuli response > pathogen > effector-triggered immunity (ETI) network

Genes assigned to this bin (1):
- Solyc11g072290.3
